Protein homeostasis > ubiquitin-proteasome system > membrane-associated protein degradation > lipid droplet-associated protein degradation (LDAD)
Zea mays, MapMan bin assignment (PLAZA 5.0)

Identifier: 19.2.4.4
Parent bin: Protein homeostasis > ubiquitin-proteasome system > membrane-associated protein degradation
Child terms with annotated genes: Protein homeostasis > ubiquitin-proteasome system > membrane-associated protein degradation > lipid droplet-associated protein degradation (LDAD) > substrate-to-CDC48 bridging factor (PUX10) (1)

Protein homeostasis > ubiquitin-proteasome system > membrane-associated protein degradation > lipid droplet-associated protein degradation (LDAD) > substrate-to-CDC48 bridging factor (PUX10) (1):
LOC100282935
